Priestia sp. MF3

Carbohydrate-active enzymes of this genome, by CAZy family (locus or protein name [GenBank protein]).
Taxonomy ID: 3404779
Lineage: cellular organisms; Bacteria; Bacillati; Bacillota; Bacilli; Caryophanales; Bacillaceae; Priestia; unclassified Priestia
Glycoside Hydrolases (GH) in 44 proteins; GlycosylTransferases (GT) in 52 proteins; Polysaccharide Lyases (PL) in 1 proteins; Carbohydrate Esterases (CE) in 14 proteins; Carbohydrate-Binding Modules (CBM) in 29 proteins

GH1
  ACN5XJ_08540 [XQN06557.1]
  ACN5XJ_16800 (BglA) [XQN03224.1]
GH2
  ACN5XJ_10750 [XQN06976.1]
GH4
  ACN5XJ_05155 [XQN05906.1]
  ACN5XJ_13800 [XQN02651.1]
  ACN5XJ_03990 [XQN05683.1]
  ACN5XJ_13715 [XQN02637.1]
GH13
  ACN5XJ_26115 [XQN04979.1]
  ACN5XJ_03395 [XQN05568.1]
  ACN5XJ_18370 [XQN03517.1]
  ACN5XJ_07320 [XQN06324.1]
  ACN5XJ_04885 (TreC) [XQN05853.1]
  ACN5XJ_12385 [XQN07285.1]
GH14+CBM20
  ACN5XJ_01840 [XQN05312.1]
GH18
  ACN5XJ_27045 [XQN07584.1]
GH23
  ACN5XJ_03735 [XQN05634.1]
GH25
  ACN5XJ_12065 [XQN07224.1]
  ACN5XJ_11570 [XQN07129.1]
GH28
  ACN5XJ_09495 [XQN06735.1]
GH31
  ACN5XJ_17140 [XQN03289.1]
  ACN5XJ_18100 [XQN03467.1]
GH32
  ACN5XJ_08015 [XQN07410.1]
  ACN5XJ_07885 [XQN06432.1]
  ACN5XJ_18365 [XQN03516.1]
  ACN5XJ_19115 [XQN03657.1]
GH32+CBM66+CBM66+CBM38+GH32+CBM66
  ACN5XJ_08055 [XQN06465.1]
GH36
  ACN5XJ_02365 [XQN05393.1]
GH38
  ACN5XJ_04685 (MngB) [XQN05815.1]
GH39
  ACN5XJ_05715 [XQN06013.1]
GH42
  ACN5XJ_09500 [XQN06736.1]
GH57+GT4
  ACN5XJ_22405 [XQN04291.1]
GH68
  ACN5XJ_08025 [XQN06459.1]
  ACN5XJ_07880 [XQN06431.1]
GH170
  ACN5XJ_04530 [XQN05786.1]
  ACN5XJ_05170 [XQN05909.1]
GH176
  ACN5XJ_19485 [XQN03726.1]
GHnc
  ACN5XJ_26930 [XQN07564.1]
  ACN5XJ_05605 [XQN05994.1]
GT1
  ACN5XJ_07650 [XQN06386.1]
  ACN5XJ_18295 [XQN03503.1]
  ACN5XJ_15740 [XQN03019.1]
  ACN5XJ_16350 [XQN03137.1]
GT2
  ACN5XJ_26010 [XQN04959.1]
  ACN5XJ_18990 (PgaC) [XQN03633.1]
  ACN5XJ_16935 [XQN03250.1]
  ACN5XJ_05575 [XQN05988.1]
  ACN5XJ_27385 [XQN07759.1]
  ACN5XJ_05755 [XQN06021.1]
  ACN5XJ_14960 [XQN02868.1]
  ACN5XJ_27400 [XQN07762.1]
  ACN5XJ_05640 [XQN06000.1]
  ACN5XJ_20315 [XQN03889.1]
  ACN5XJ_10455 [XQN06919.1]
  ACN5XJ_26610 [XQN07677.1]
  ACN5XJ_09975 [XQN06828.1]
  ACN5XJ_27370 [XQN07756.1]
  ACN5XJ_04810 [XQN05838.1]
  ACN5XJ_19685 [XQN03764.1]
GT2+GT2
  ACN5XJ_19235 [XQN03680.1]
  ACN5XJ_19245 [XQN03682.1]
GT4
  ACN5XJ_27395 [XQN07761.1]
  ACN5XJ_07060 (BshA) [XQN06274.1]
  ACN5XJ_27410 [XQN07764.1]
  ACN5XJ_26005 [XQN04958.1]
  ACN5XJ_27325 [XQN07748.1]
  ACN5XJ_05735 [XQN06017.1]
  ACN5XJ_27390 [XQN07760.1]
  ACN5XJ_05745 [XQN06019.1]
  ACN5XJ_05590 [XQN05991.1]
  ACN5XJ_24170 [XQN04627.1]
  ACN5XJ_05750 [XQN06020.1]
GT5
  ACN5XJ_24350 (GlgA) [XQN04661.1]
GT26
  ACN5XJ_25545 [XQN04868.1]
GT28
  ACN5XJ_15355 [XQN02943.1]
  ACN5XJ_25030 [XQN04770.1]
  ACN5XJ_15040 [XQN02884.1]
  ACN5XJ_08415 [XQN06532.1]
GT35
  ACN5XJ_24345 [XQN04660.1]
GT51
  ACN5XJ_03080 [XQN05527.1]
  ACN5XJ_25870 [XQN04931.1]
  ACN5XJ_07135 [XQN06289.1]
  ACN5XJ_15060 [XQN02888.1]
GT119
  ACN5XJ_06965 [XQN06255.1]
  ACN5XJ_19940 [XQN03815.1]
  ACN5XJ_21235 (SpovE) [XQN04065.1]
  ACN5XJ_27150 [XQN07605.1]
  ACN5XJ_27135 [XQN07602.1]
  ACN5XJ_17225 [XQN03305.1]
GTnc+GTnc
  ACN5XJ_26605 [XQN07676.1]
PL9
  ACN5XJ_08760 (fragment) [XQN06597.1]
CE4
  ACN5XJ_18980 (IcaB) [XQN03631.1]
  ACN5XJ_10020 [XQN06837.1]
  ACN5XJ_00880 (PdaB) [XQN05162.1]
  ACN5XJ_09805 [XQN06795.1]
  ACN5XJ_09735 [XQN06781.1]
  ACN5XJ_19285 [XQN03690.1]
  ACN5XJ_02000 (PdaA) [XQN05343.1]
  ACN5XJ_08420 [XQN06533.1]
  ACN5XJ_16930 [XQN03249.1]
  ACN5XJ_15050 [XQN02886.1]
  ACN5XJ_20565 [XQN03936.1]
CE9
  ACN5XJ_06000 (NagA) [XQN06067.1]
CE14
  ACN5XJ_07055 (Bshb1) [XQN06273.1]
CEnc
  ACN5XJ_17895 [XQN07473.1]
CBM13
  ACN5XJ_27240 [XQN07622.1]
CBM41+CBM41+CBM48+GH13
  ACN5XJ_10050 (PulA) [XQN07427.1]
CBM50
  ACN5XJ_06550 [XQN06173.1]
  ACN5XJ_21680 [XQN04151.1]
  ACN5XJ_15025 [XQN02881.1]
  ACN5XJ_20330 [XQN03892.1]
  ACN5XJ_06710 [XQN06205.1]
  ACN5XJ_23115 (SafA) [XQN04421.1]
  ACN5XJ_19755 (SafA) [XQN03778.1]
  ACN5XJ_13645 [XQN02623.1]
  ACN5XJ_23270 (SpoviD) [XQN04451.1]
  ACN5XJ_10630 [XQN06954.1]
CBM50+CBM50
  ACN5XJ_15900 [XQN03049.1]
  ACN5XJ_02460 [XQN05408.1]
  ACN5XJ_16140 [XQN03095.1]
  ACN5XJ_15030 [XQN02882.1]
CBM50+CBM50+CBM50
  ACN5XJ_25570 [XQN04873.1]
  ACN5XJ_11395 [XQN07095.1]
CBM50+CBM50+GH18
  ACN5XJ_00105 [XQN05032.1]
  ACN5XJ_08705 [XQN06588.1]
  ACN5XJ_07645 [XQN06385.1]
CBM68+CBM48+GH13
  ACN5XJ_24055 (PulA) [XQN04604.1]
CBMnc
  ACN5XJ_03910 [XQN05668.1]
CBMnc+GH13
  ACN5XJ_24365 (GlgB) [XQN04664.1]